CTP biosynthesis via de novo pathway in Neobacillus mesonae

Class: Pyrimidine metabolism. Proteins placed by automatic annotation (unreviewed entries).

Sub-pathway: UDP from UMP (UMPK route)
Step 1 of 1: UMP kinase (EC 2.7.4.22). Genes: pyrH (CHR53_09670, A0A3T0HWN1)
  UMP + ATP = UDP + ADP [RHEA:24400]

Sub-pathway: CTP from UDP
Step 2 of 2: CTP synthase (glutamine hydrolyzing) (EC 6.3.4.2). Genes: pyrG (CHR53_27190, A0A3Q9R018)
  UTP + L-glutamine + ATP + H2O = CTP + L-glutamate + ADP + phosphate + 2 H(+) [RHEA:26426]
  UTP + NH4(+) + ATP = CTP + ADP + phosphate + 2 H(+) [RHEA:16597]
  L-glutamine + H2O = L-glutamate + NH4(+) [RHEA:15889]
